A KEGG organism pathway
Organism: Suicoccus acidiformans (Prokaryotes > Bacteria > Bacilli > Suicoccus)
Genes are placed on KEGG's reference pathway by orthology. The organism may not use every step.

Reactions:
L-Leucine <=> 4-Methyl-2-oxopentanoate. L-Leucine + 2-Oxoglutarate <=> 4-Methyl-2-oxopentanoate + L-Glutamate (R01090, EC 2.6.1.42). Catalysed by branched-chain amino acid aminotransferase: CL176_02915.
Enzyme N6-(dihydrolipoyl)lysine => Enzyme N6-(lipoyl)lysine. Enzyme N6-(dihydrolipoyl)lysine + NAD+ <=> Enzyme N6-(lipoyl)lysine + NADH + H+ (R07618, EC 1.8.1.4). Catalysed by dihydrolipoyl dehydrogenase: lpdA (CL176_03720), lpdA (CL176_04925).
Acetyl-CoA <=> Acetoacetyl-CoA. 2 Acetyl-CoA <=> CoA + Acetoacetyl-CoA (R00238, EC 2.3.1.9). Catalysed by acetyl-CoA C-acetyltransferase: CL176_01775.
Acetyl-CoA + Acetoacetyl-CoA => (S)-3-Hydroxy-3-methylglutaryl-CoA. (S)-3-Hydroxy-3-methylglutaryl-CoA + CoA <=> Acetyl-CoA + H2O + Acetoacetyl-CoA (R01978, EC 2.3.3.10). Catalysed by hydroxymethylglutaryl-CoA synthase: CL176_08215.
(S)-3-Hydroxyisobutyrate <=> (S)-Methylmalonate semialdehyde. (S)-3-Hydroxyisobutyrate + NAD+ <=> (S)-Methylmalonate semialdehyde + NADH + H+ (R05066, EC 1.1.1.31). Catalysed by 3-hydroxyisobutyrate dehydrogenase: CL176_10095.
(S)-Methylmalonate semialdehyde => Methylmalonate. (S)-Methylmalonate semialdehyde + NAD+ + H2O <=> Methylmalonate + NADH + H+ (R03869, EC 1.2.1.3). Catalysed by aldehyde dehydrogenase (NAD+): CL176_06815, CL176_04805.
L-Valine <=> 3-Methyl-2-oxobutanoic acid. L-Valine + 2-Oxoglutarate <=> 3-Methyl-2-oxobutanoic acid + L-Glutamate (R01214, EC 2.6.1.42). Catalysed by branched-chain amino acid aminotransferase: CL176_02915.
2-Methyl-3-oxopropanoate => Propanoyl-CoA. 2-Methyl-3-oxopropanoate + CoA + NAD+ <=> Propanoyl-CoA + CO2 + NADH + H+ (R00922, EC 1.2.1.27). Catalysed by malonate-semialdehyde dehydrogenase (acetylating) / methylmalonate-semialdehyde dehydrogenase: mmsA (CL176_02720).
L-Isoleucine <=> (S)-3-Methyl-2-oxopentanoic acid. L-Isoleucine + 2-Oxoglutarate <=> (S)-3-Methyl-2-oxopentanoic acid + L-Glutamate (R02199, EC 2.6.1.42). Catalysed by branched-chain amino acid aminotransferase: CL176_02915.

The pathway described above: Valine, leucine and isoleucine degradation - Suicoccus acidiformans
KEGG pathway abae00280
Class: Metabolism > Amino acid metabolism
